A KEGG organism pathway
Organism: Actinocatenispora thailandica (Prokaryotes > Bacteria > Actinomycetota > Actinocatenispora)
The steps and any description are KEGG's general ones. This genome's genes are matched to them by orthology.

[Reactions]
- Propenoyl-CoA <=> 3-Hydroxypropionyl-CoA. 3-Hydroxypropionyl-CoA <=> Propenoyl-CoA + H2O (R03045, EC 4.2.1.17). Catalysed by enoyl-CoA hydratase: Athai_21420.
- 3-Oxopropanoate => Acetyl-CoA. 3-Oxopropanoate + CoA + NAD+ <=> Acetyl-CoA + CO2 + NADH + H+ (R00705, EC 1.2.1.18, 1.2.1.27). Catalysed by malonate-semialdehyde dehydrogenase (acetylating) / methylmalonate-semialdehyde dehydrogenase: mmsA (Athai_34330).
- 3-Oxopropanoate => Acetyl-CoA. 3-Oxopropanoate + CoA + NADP+ <=> Acetyl-CoA + CO2 + NADPH + H+ (R00706, EC 1.2.1.18). Catalysed by malonate-semialdehyde dehydrogenase (acetylating) / methylmalonate-semialdehyde dehydrogenase: mmsA.
- beta-Alanine <=> 3-Oxopropanoate. beta-Alanine + 2-Oxoglutarate <=> 3-Oxopropanoate + L-Glutamate (R00908, EC 2.6.1.19, 2.6.1.55). Catalysed by 4-aminobutyrate aminotransferase: gabT (Athai_26420); taurine---2-oxoglutarate transaminase: Athai_48840.
- beta-Alanine => Pantothenate. ATP + (R)-Pantoate + beta-Alanine <=> AMP + Diphosphate + Pantothenate (R02473, EC 6.3.2.1). Catalysed by pantoate--beta-alanine ligase: panC (Athai_56260).
- L-Aspartate => beta-Alanine. L-Aspartate <=> beta-Alanine + CO2 (R00489, EC 4.1.1.11, 4.1.1.15). Catalysed by aspartate 1-decarboxylase: panD_1 (Athai_48770), panD_2 (Athai_56250), Athai_13620; glutamate decarboxylase: gadA (Athai_05310).
- 3-Ureidopropionate <=> beta-Alanine. 3-Ureidopropionate + H2O <=> beta-Alanine + CO2 + Ammonia (R00905, EC 3.5.1.6). Catalysed by beta-ureidopropionase / N-carbamoyl-L-amino-acid hydrolase: Athai_07410.
- 3-Aminopropanal => beta-Alanine. 3-Aminopropanal + NAD+ + H2O <=> beta-Alanine + NADH + H+ (R00904, EC 1.2.1.3). Catalysed by aldehyde dehydrogenase (NAD+): Athai_06250.
- 4-Aminobutyraldehyde => 4-Aminobutanoate. 4-Aminobutyraldehyde + NAD+ + H2O <=> 4-Aminobutanoate + NADH + H+ (R02549, EC 1.2.1.3). Catalysed by aldehyde dehydrogenase (NAD+): Athai_06250.

This pathway is beta-Alanine metabolism - Actinocatenispora thailandica.
KEGG pathway atl00410
Class: Metabolism > Metabolism of other amino acids
